Poly-(R)-3-hydroxybutanoate biosynthesis in Lysobacter daejeonensis GH1-9

Class: Biopolymer metabolism. Proteins placed by automatic annotation (unreviewed entries).

Other members. Genes: N800_13270 (A0A0A0EZD1)
